Receptor: SIRPA
Organism: Pan troglodytes

Ligands in cell-cell communication lists:
CD47: listed by ConnectomeDB2025; inferred from the human pair; PMID 10572074
SFTPA1: listed by ConnectomeDB2025; inferred from the human pair; PMID 14531999
SFTPD: listed by ConnectomeDB2025; inferred from the human pair; PMID 14531999, 22511785